A KEGG organism pathway
Organism: Gordonia mangrovi (Prokaryotes > Bacteria > Actinomycetota > Gordonia)
Genes are placed on KEGG's reference pathway by orthology. The organism may not use every step.

[Reaction sequence 1]
1) Acetyl-CoA => Malonyl-CoA. ATP + Acetyl-CoA + HCO3- <=> ADP + Orthophosphate + Malonyl-CoA (R00742, EC 6.4.1.2). Catalysed by acetyl-CoA/propionyl-CoA/long-chain acyl-CoA carboxylase, biotin carboxylase, biotin carboxyl carrier protein: NWF22_19270; acetyl-CoA/propionyl-CoA carboxylase carboxyl transferase subunit: NWF22_00640.
2) Malonyl-CoA + Acyl-carrier protein => Malonyl-[acyl-carrier protein]. Malonyl-CoA + Acyl-carrier protein <=> CoA + Malonyl-[acyl-carrier protein] (R01626, EC 2.3.1.39, 2.3.1.-). Catalysed by [acyl-carrier-protein] S-malonyltransferase: NWF22_00625; fatty acid synthase, bacteria type: NWF22_20045.
3) Long-chain acyl-CoA + Malonyl-[acyl-carrier protein] => Long-chain 3-oxoacyl-[acyl-carrier protein]. Long-chain acyl-CoA + Malonyl-[acyl-carrier protein] <=> Long-chain 3-oxoacyl-[acyl-carrier protein] + CoA + CO2 (R13257, EC 2.3.1.301). Catalysed by mycobacterial beta-ketoacyl-[acyl-carrier protein] synthase III: NWF22_18095, NWF22_18100.
4) From the product of step 2: Long-chain acyl-[acyl-carrier protein] + Malonyl-[acyl-carrier protein] => Long-chain 3-oxoacyl-[acyl-carrier protein]. Long-chain acyl-[acyl-carrier protein] + Malonyl-[acyl-carrier protein] <=> Long-chain 3-oxoacyl-[acyl-carrier protein] + CO2 + Acyl-carrier protein (R13258, EC 2.3.1.293). Catalysed by meromycolic acid 3-oxoacyl-[acyl-carrier protein] synthase I: NWF22_00635.
5) Long-chain 3-oxoacyl-[acyl-carrier protein] => Long-chain (3R)-3-hydroxyacyl-[acyl-carrier protein]. Long-chain (3R)-3-hydroxyacyl-[acyl-carrier protein] + NADP+ <=> Long-chain 3-oxoacyl-[acyl-carrier protein] + NADPH + H+ (R13259, EC 1.1.1.-). Catalysed by meromycolic acid 3-oxoacyl-[acyl-carrier protein] reductase: fabG1 (NWF22_22130).
6) Long-chain (3R)-3-hydroxyacyl-[acyl-carrier protein] => Long-chain trans-2-enoyl-[acyl-carrier protein]. Long-chain (3R)-3-hydroxyacyl-[acyl-carrier protein] <=> Long-chain trans-2-enoyl-[acyl-carrier protein] + H2O (R13260, EC 4.2.1.-). Catalysed by meromycolic acid (3R)-3-hydroxyacyl-[acyl-carrier protein] dehydratase HadAB: NWF22_04255.
7) Long-chain trans-2-enoyl-[acyl-carrier protein] => Long-chain acyl-[acyl-carrier protein]. Long-chain acyl-[acyl-carrier protein] + NAD+ <=> Long-chain trans-2-enoyl-[acyl-carrier protein] + NADH + H+ (R13261, EC 1.3.1.118). Catalysed by meromycolic acid enoyl-[acyl-carrier protein] reductase: inhA (NWF22_22135).
8) From the product of step 2: Very-long-chain acyl-[acyl-carrier protein] + Malonyl-[acyl-carrier protein] => Very-long-chain 3-oxoacyl-[acyl-carrier protein]. Very-long-chain acyl-[acyl-carrier protein] + Malonyl-[acyl-carrier protein] <=> Very-long-chain 3-oxoacyl-[acyl-carrier protein] + CO2 + Acyl-carrier protein (R13262, EC 2.3.1.293). Catalysed by meromycolic acid 3-oxoacyl-[acyl-carrier protein] synthase I: NWF22_00635.
9) Very-long-chain 3-oxoacyl-[acyl-carrier protein] => Very-long-chain (3R)-3-hydroxyacyl-[acyl-carrier protein]. Very-long-chain (3R)-3-hydroxyacyl-[acyl-carrier protein] + NADP+ <=> Very-long-chain 3-oxoacyl-[acyl-carrier protein] + NADPH + H+ (R13263, EC 1.1.1.-). Catalysed by meromycolic acid 3-oxoacyl-[acyl-carrier protein] reductase: fabG1.
10) Very-long-chain (3R)-3-hydroxyacyl-[acyl-carrier protein] => Very-long-chain trans-2-enoyl-[acyl-carrier protein]. Very-long-chain (3R)-3-hydroxyacyl-[acyl-carrier protein] <=> Very-long-chain trans-2-enoyl-[acyl-carrier protein] + H2O (R13264, EC 4.2.1.-). Catalysed by meromycolic acid (3R)-3-hydroxyacyl-[acyl-carrier protein] dehydratase HadAB: NWF22_04255.
11) Very-long-chain trans-2-enoyl-[acyl-carrier protein] => Very-long-chain acyl-[acyl-carrier protein]. Very-long-chain acyl-[acyl-carrier protein] + NAD+ <=> Very-long-chain trans-2-enoyl-[acyl-carrier protein] + NADH + H+ (R13265, EC 1.3.1.118). Catalysed by meromycolic acid enoyl-[acyl-carrier protein] reductase: inhA.
12) From the product of step 2: Ultra-long-chain mono-unsaturated acyl-[acyl-carrier protein] + Malonyl-[acyl-carrier protein] => Ultra-long-chain mono-unsaturated 3-oxo-fatty acyl-[acyl-carrier protein]. Ultra-long-chain mono-unsaturated acyl-[acyl-carrier protein] + Malonyl-[acyl-carrier protein] <=> Ultra-long-chain mono-unsaturated 3-oxo-fatty acyl-[acyl-carrier protein] + CO2 + Acyl-carrier protein (R13266, EC 2.3.1.293). Catalysed by meromycolic acid 3-oxoacyl-[acyl-carrier protein] synthase I: NWF22_00635.
13) Ultra-long-chain mono-unsaturated 3-oxo-fatty acyl-[acyl-carrier protein] => Ultra-long-chain mono-unsaturated (3R)-3-hydroxyacyl-[acyl-carrier protein]. Ultra-long-chain mono-unsaturated (3R)-3-hydroxyacyl-[acyl-carrier protein] + NADP+ <=> Ultra-long-chain mono-unsaturated 3-oxo-fatty acyl-[acyl-carrier protein] + NADPH + H+ (R13267, EC 1.1.1.-). Catalysed by meromycolic acid 3-oxoacyl-[acyl-carrier protein] reductase: fabG1.
14) Ultra-long-chain mono-unsaturated (3R)-3-hydroxyacyl-[acyl-carrier protein] => Ultra-long-chain mono-unsaturated trans-2-enoyl-[acyl-carrier protein]. Ultra-long-chain mono-unsaturated (3R)-3-hydroxyacyl-[acyl-carrier protein] <=> Ultra-long-chain mono-unsaturated trans-2-enoyl-[acyl-carrier protein] + H2O (R13268, EC 4.2.1.-). Catalysed by meromycolic acid (3R)-3-hydroxyacyl-[acyl-carrier protein] dehydratase HadAB: NWF22_04255.
15) Ultra-long-chain mono-unsaturated trans-2-enoyl-[acyl-carrier protein] => Ultra-long-chain mono-unsaturated acyl-[acyl-carrier protein]. Ultra-long-chain mono-unsaturated acyl-[acyl-carrier protein] + NAD+ <=> Ultra-long-chain mono-unsaturated trans-2-enoyl-[acyl-carrier protein] + NADH + H+ (R13269, EC 1.3.1.118). Catalysed by meromycolic acid enoyl-[acyl-carrier protein] reductase: inhA.

[Reaction sequence 2]
1) Very-long-chain acyl-CoA => Very-long-chain alpha-carboxyacyl-CoA. ATP + Very-long-chain acyl-CoA + HCO3- <=> ADP + Orthophosphate + Very-long-chain alpha-carboxyacyl-CoA (R13256, EC 6.4.1.-). Catalysed by acetyl-CoA/propionyl-CoA/long-chain acyl-CoA carboxylase, biotin carboxylase, biotin carboxyl carrier protein: NWF22_19270; long-chain acyl-CoA carboxylase carboxyl transferase subunit: NWF22_11035; propionyl-CoA/long-chain acyl-CoA carboxylase carboxyl transferase subunit: NWF22_19325; acyl-CoA carboxylase epsilon subunit: NWF22_19320.
2) New starting compound: Meromycolic acid => Meromycoloyl-[acp Pks13]. ATP + Meromycolic acid + Acyl-carrier protein <=> AMP + Diphosphate + Meromycoloyl-[acp Pks13] (R13274, EC 6.2.1.-). Catalysed by fatty acyl-AMP ligase FadD32: fadD32 (NWF22_11025).
3) Meromycoloyl-[acp Pks13] + Very-long-chain alpha-carboxyacyl-CoA + alpha,alpha-Trehalose => Trehalose mycolic-beta-ketoester. Meromycoloyl-[acp] + Very-long-chain alpha-carboxyacyl-CoA + alpha,alpha-Trehalose <=> Trehalose mycolic-beta-ketoester + CoA + CO2 + Acyl-carrier protein (R13275). Catalysed by polyketide synthase 13: pks13 (NWF22_11030).
4) Trehalose mycolic-beta-ketoester => Trehalose monomycolate. Trehalose monomycolate + NADP+ <=> Trehalose mycolic-beta-ketoester + NADPH + H+ (R13276). Catalysed by mycolic acid reductase: cmrA (NWF22_20135).
5) Trehalose monomycolate => Trehalose dimycolate. 2 Trehalose monomycolate <=> alpha,alpha-Trehalose + Trehalose dimycolate (R13277, EC 2.3.1.122). Catalysed by diacylglycerol O-acyltransferase / trehalose O-mycolyltransferase / mycolyltransferase Ag85: NWF22_03655, NWF22_10995.
6) From the product of step 4: Trehalose monomycolate => mAGP. Trehalose monomycolate + AGP <=> alpha,alpha-Trehalose + mAGP (R13278, EC 2.3.1.-). Catalysed by diacylglycerol O-acyltransferase / trehalose O-mycolyltransferase / mycolyltransferase Ag85: NWF22_03655, NWF22_10995.
7) From the product of step 4: Trehalose monomycolate + D-Glucose => Glucose monomycolate. Trehalose monomycolate + D-Glucose <=> alpha,alpha-Trehalose + Glucose monomycolate (R13280, EC 2.3.1.-). Catalysed by diacylglycerol O-acyltransferase / trehalose O-mycolyltransferase / mycolyltransferase Ag85: NWF22_03655, NWF22_10995.

[Reaction sequence 3 (genes listed for only part of it)]
1) Acetyl-CoA => Malonyl-CoA. Reaction R00742 (NWF22_19270, NWF22_00640), as in step 1 of reaction sequence 1.
2) Malonyl-CoA + Acyl-carrier protein => Malonyl-[acyl-carrier protein]. Reaction R01626 (NWF22_00625, NWF22_20045), as in step 2 of reaction sequence 1.
3) Long-chain acyl-CoA + Malonyl-[acyl-carrier protein] => Long-chain 3-oxoacyl-[acyl-carrier protein]. Reaction R13257 (NWF22_18095, NWF22_18100), as in step 3 of reaction sequence 1.
4) From the product of step 2: Long-chain acyl-[acyl-carrier protein] + Malonyl-[acyl-carrier protein] => Long-chain 3-oxoacyl-[acyl-carrier protein]. Reaction R13258 (NWF22_00635), as in step 4 of reaction sequence 1.
5) Long-chain 3-oxoacyl-[acyl-carrier protein] => Long-chain (3R)-3-hydroxyacyl-[acyl-carrier protein]. Reaction R13259 (fabG1), as in step 5 of reaction sequence 1.
6) Long-chain (3R)-3-hydroxyacyl-[acyl-carrier protein] => Long-chain trans-2-enoyl-[acyl-carrier protein]. Reaction R13260 (NWF22_04255), as in step 6 of reaction sequence 1.
7) Long-chain trans-2-enoyl-[acyl-carrier protein] => Long-chain acyl-[acyl-carrier protein]. Reaction R13261 (inhA), as in step 7 of reaction sequence 1.
8) From the product of step 2: Very-long-chain acyl-[acyl-carrier protein] + Malonyl-[acyl-carrier protein] => Very-long-chain 3-oxoacyl-[acyl-carrier protein]. Reaction R13262 (NWF22_00635), as in step 8 of reaction sequence 1.
9) Very-long-chain 3-oxoacyl-[acyl-carrier protein] => Very-long-chain (3R)-3-hydroxyacyl-[acyl-carrier protein]. Reaction R13263 (fabG1), as in step 9 of reaction sequence 1.
10) Very-long-chain (3R)-3-hydroxyacyl-[acyl-carrier protein] => Very-long-chain trans-2-enoyl-[acyl-carrier protein]. Reaction R13264 (NWF22_04255), as in step 10 of reaction sequence 1.
11) Very-long-chain trans-2-enoyl-[acyl-carrier protein] => Very-long-chain acyl-[acyl-carrier protein]. Reaction R13265 (inhA), as in step 11 of reaction sequence 1.
12) From the product of step 2: Ultra-long-chain mono-unsaturated acyl-[acyl-carrier protein] + Malonyl-[acyl-carrier protein] => Ultra-long-chain mono-unsaturated 3-oxo-fatty acyl-[acyl-carrier protein]. Reaction R13266 (NWF22_00635), as in step 12 of reaction sequence 1.
13) Ultra-long-chain mono-unsaturated 3-oxo-fatty acyl-[acyl-carrier protein] => Ultra-long-chain mono-unsaturated (3R)-3-hydroxyacyl-[acyl-carrier protein]. Reaction R13267 (fabG1), as in step 13 of reaction sequence 1.
14) Ultra-long-chain mono-unsaturated (3R)-3-hydroxyacyl-[acyl-carrier protein] => Ultra-long-chain mono-unsaturated trans-2-enoyl-[acyl-carrier protein]. Reaction R13268 (NWF22_04255), as in step 14 of reaction sequence 1.
15) Ultra-long-chain mono-unsaturated trans-2-enoyl-[acyl-carrier protein] => Ultra-long-chain mono-unsaturated acyl-[acyl-carrier protein]. Reaction R13269 (inhA), as in step 15 of reaction sequence 1.
16) From the product of step 2: Ultra-long-chain di-unsaturated acyl-[acyl-carrier protein] + Malonyl-[acyl-carrier protein] => Ultra-long-chain di-unsaturated 3-oxo-fatty acyl-[acyl-carrier protein]. Reaction R13270. No gene is listed for this step.
17) Ultra-long-chain di-unsaturated 3-oxo-fatty acyl-[acyl-carrier protein] => Ultra-long-chain di-unsaturated (3R)-3-hydroxyacyl-[acyl-carrier protein]. Ultra-long-chain di-unsaturated (3R)-3-hydroxyacyl-[acyl-carrier protein] + NADP+ <=> Ultra-long-chain di-unsaturated 3-oxo-fatty acyl-[acyl-carrier protein] + NADPH + H+ (R13271, EC 1.1.1.-). Catalysed by meromycolic acid 3-oxoacyl-[acyl-carrier protein] reductase: fabG1.
18) Ultra-long-chain di-unsaturated (3R)-3-hydroxyacyl-[acyl-carrier protein] => Ultra-long-chain di-unsaturated trans-2-enoyl-[acyl-carrier protein]. Reaction R13272. No gene is listed for this step.
19) Ultra-long-chain di-unsaturated trans-2-enoyl-[acyl-carrier protein] => Ultra-long-chain di-unsaturated acyl-[acyl-carrier protein]. Ultra-long-chain di-unsaturated acyl-[acyl-carrier protein] + NAD+ <=> Ultra-long-chain di-unsaturated trans-2-enoyl-[acyl-carrier protein] + NADH + H+ (R13273, EC 1.3.1.118). Catalysed by meromycolic acid enoyl-[acyl-carrier protein] reductase: inhA.

[Further reactions]
* Apo-[acyl-carrier protein] => Acyl-carrier protein. CoA + Apo-[acyl-carrier protein] <=> Adenosine 3',5'-bisphosphate + Acyl-carrier protein (R01625, EC 2.7.8.7). Catalysed by holo-[acyl-carrier protein] synthase: NWF22_20050; enterobactin synthetase component D / holo-[acyl-carrier protein] synthase: NWF22_20865.

[Other genes on the map]
* acpM (NWF22_00630): meromycolate extension acyl carrier protein AcpM [K02078]
* NWF22_16070: acyl-ACP desaturase [K03921; EC 1.14.19.2, 1.14.19.11, 1.14.19.26]
* NWF22_20770: acyl-ACP desaturase [K03921; EC 1.14.19.2, 1.14.19.11, 1.14.19.26]

Name of this pathway: Mycolic acid biosynthesis - Gordonia mangrovi
KEGG pathway gmg00074
Class: Metabolism > Lipid metabolism

[Modules complete in this genome]
* Mycolic acid biosynthesis, meromycolic acid + alpha-carboxyacyl-CoA + trehalose => TMM => TDM/mAGP/GMM (M00887)
* Meromycolic acid biosynthesis, initiation and elongation FAS II (KasA) (M00885)
